Na+-translocating NADH dehydrogenase in Hydrocarboniclastica marina soil36-7

Genome GCF_004851605.1 (Gammaproteobacteria); 7 of 7 orthologous groups present.

- NqrA, Na+-transporting NADH:ubiquinone oxidoreductase, subunit NqrA (COG1726; EC 7.2.1.1): soil367_RS06285 (WP_136547975.1, 449 aa)
  a ubiquinone + n Na(+)(in) + NADH + H(+) = a ubiquinol + n Na(+)(out) + NAD(+)
- NqrB, Na+-transporting NADH:ubiquinone oxidoreductase, subunit NqrB (COG1805; EC 7.2.1.1): soil367_RS06290 (WP_136547977.1, 399 aa)
  a ubiquinone + n Na(+)(in) + NADH + H(+) = a ubiquinol + n Na(+)(out) + NAD(+)
- NqrC, Na+-transporting NADH:ubiquinone oxidoreductase, subunit NqrC (COG2869; EC 7.2.1.1): soil367_RS06295 (WP_136547979.1, 267 aa)
  a ubiquinone + n Na(+)(in) + NADH + H(+) = a ubiquinol + n Na(+)(out) + NAD(+)
- NqrD, Na+-transporting NADH:ubiquinone oxidoreductase, subunit NqrD (COG1347; EC 7.2.1.1): soil367_RS06300 (WP_136547981.1, 221 aa)
  a ubiquinone + n Na(+)(in) + NADH + H(+) = a ubiquinol + n Na(+)(out) + NAD(+)
- NqrE, Na+-transporting NADH:ubiquinone oxidoreductase, subunit NqrE (COG2209; EC 7.2.1.1): soil367_RS06305 (WP_136547982.1, 202 aa)
  a ubiquinone + n Na(+)(in) + NADH + H(+) = a ubiquinol + n Na(+)(out) + NAD(+)
- NqrF, Na+-transporting NADH:ubiquinone oxidoreductase, subunit NqrF (COG2871; EC 7.2.1.1): soil367_RS06310 (WP_136547984.1, 408 aa), soil367_RS18400 (WP_136550747.1, 343 aa)
  a ubiquinone + n Na(+)(in) + NADH + H(+) = a ubiquinol + n Na(+)(out) + NAD(+)
- NqrM, Na+-NQR maturation protein NqrM (COG2991): soil367_RS06315 (WP_136547986.1, 74 aa)
